Organism: Rhodoblastus acidophilus. Proteins placed by automatic annotation (unreviewed entries).

Sub-pathway: phosphatidylethanolamine from CDP-diacylglycerol
Step 2 of 2: phosphatidylserine decarboxylase (EC 4.1.1.65). Genes: psd (SAMN06265338_10537, A0A212RKF7)
  a 1,2-diacyl-sn-glycero-3-phospho-L-serine + H(+) = a 1,2-diacyl-sn-glycero-3-phosphoethanolamine + CO2 [RHEA:20828]

Pathway: phosphatidylethanolamine biosynthesis (phospholipid metabolism) in Rhodoblastus acidophilus.
